Methionine biosynthesis in Rhodobaca barguzinensis alga05

Genome GCF_001870665.2 (Alphaproteobacteria); 7 of 10 orthologous groups present.

- ThrA, Homoserine dehydrogenase (COG0460; EC 1.1.1.3): BG454_RS05115 (WP_071479350.1, 428 aa)
- MetA, Homoserine O-succinyltransferase (COG1897; EC 2.3.1.46): BG454_RS09470 (WP_071480547.1, 305 aa)
- MetC, Cystathionine gamma-synthase (COG0626; EC 2.5.1.48): BG454_RS08125 (WP_071482012.1, 370 aa), BG454_RS08370 (WP_071480387.1, 393 aa)
- MET17, O-acetylhomoserine sulfhydrylase (COG2873; EC 2.5.1.49): BG454_RS10745 (WP_071482115.1, 429 aa)
- MetH1, Methionine synthase I (cobalamin-dependent), methyltransferase domain (COG0646; EC 2.1.1.13): BG454_RS11700 (WP_071480903.1, 343 aa)
- MetH2, Methionine synthase I, cobalamin-binding domain (COG1410; EC 2.1.1.13): BG454_RS09230 (WP_071480512.1, 329 aa)
- MetK, S-adenosylmethionine synthetase (COG0192; EC 2.5.1.6): BG454_RS15735 (WP_071481539.1, 388 aa)
Not found in this genome: MET2 (COG2021), MetE (COG0620), MetK2 (COG1812)
